Molybdopterin biosynthesis in Mammaliicoccus stepanovicii

Class: Cofactor biosynthesis. Proteins placed by automatic annotation (unreviewed entries).

Member: molybdopterin molybdotransferase (EC 2.10.1.1). Genes: moeA (SAMEA4384403_00503, A0A239YI24)
  adenylyl-molybdopterin + molybdate = Mo-molybdopterin + AMP + H(+) [RHEA:35047]
Member: GTP 3',8-cyclase (EC 4.1.99.22). Genes: moaA (SAMEA4384403_00508, A0A239YI67)
  GTP + AH2 + S-adenosyl-L-methionine = (8S)-3',8-cyclo-7,8-dihydroguanosine 5'-triphosphate + 5'-deoxyadenosine + L-methionine + A + H(+) [RHEA:49576]
Member: cyclic pyranopterin monophosphate synthase (EC 4.6.1.17). Genes: moaC (SAMEA4384403_00502, A0A239YI12)
  (8S)-3',8-cyclo-7,8-dihydroguanosine 5'-triphosphate = cyclic pyranopterin phosphate + diphosphate [RHEA:49580]
Other members. Genes: moaB (SAMEA4384403_00501, A0A239YI05), moaD (SAMEA4384403_00506, A0A239YI50)
